L-rhamnose degradation in Alginatibacterium sediminis

Class: Carbohydrate degradation. Proteins placed by automatic annotation (unreviewed entries).

Sub-pathway: glycerone phosphate from L-rhamnose
Step 1 of 3: L-rhamnose isomerase (EC 5.3.1.14). Genes: rhaA (DBZ36_11475, A0A420EAZ6)
  L-rhamnopyranose = L-rhamnulose [RHEA:23160]
